Cytoskeleton organisation > microtubular network > Kinesin microtubule-based motor protein activities > motor protein (Kinesin-12)
Actinidia chinensis, MapMan bin assignment (PLAZA 5.0)

Identifier: 20.1.3.10
Parent bin: Cytoskeleton organisation > microtubular network > Kinesin microtubule-based motor protein activities

Genes assigned to this bin (5):
- Actinidia05038
- Actinidia06349
- Actinidia13835
- Actinidia22458
- Actinidia29186
